ω-hydroxylation of caprate and laurate

Organism: Zea mays M162W
Source: MaizeGDB_E2P2_M162W E2P2 pathway table (computationally predicted pathway/genome database)

Reaction steps:
1. decanoyl-CoA + H2O => H+ + decanoate + coenzyme A (EC 3.1.2.2; RXN-9628)
   enzyme: palmitoyl-CoA hydrolase, encoded by Zm00033ab108380, Zm00033ab153630, Zm00033ab454420

Genes (3): Zm00033ab108380, Zm00033ab153630, Zm00033ab454420

Identifier: PWY-6465
Pathway class: Unusual Fatty Acid Biosynthesis
Evidence in the reference record: computational

Summary (from the reference record of this pathway):
Plant membranes have a large component of fatty acids, which help in controlling the permeability of the membrane to solutes moving in and out of cells. A number of cytochrome P450 enzymes participate in fatty acid biosynthesis. Similar to mammalian fatty acid biosynthetic enzymes, plants also posses ω-fatty acid hydroxylases. In A thaliana, a ω-fatty acid hydroxylase which catalyzes the ω-hydroxylation of saturated and unsaturated fatty acids [PMID 18544608]. Omega fatty acids are postulated to play major roles in plant development and plant defense. In Petunia x hybrida the characterization of diverse fatty acids in the flower development stages and the enzymes catalyzing them indicate a significant role in stigma-pollen recognition [PMID 10664841]. Hydroxylated fatty acids are components of cutin and suberin and play a protective role and deflecting microbial attack.
